Glycerophospholipid metabolism in Aggregatibacter segnis ATCC 33393

Class: Membrane lipid metabolism. Proteins placed by automatic annotation (unreviewed entries).

Member: glycerol-3-phosphate dehydrogenase [NAD(P)(+)] (EC 1.1.1.94); glycerol-3-phosphate dehydrogenase (NAD(+)) (EC 1.1.1.8). Genes: gpsA (HMPREF9064_1918, E6L0L4)
  sn-glycerol 3-phosphate + NAD(+) = dihydroxyacetone phosphate + NADH + H(+) [RHEA:11092]
  sn-glycerol 3-phosphate + NADP(+) = dihydroxyacetone phosphate + NADPH + H(+) [RHEA:11096]
